Organism: Pisum sativum
Source: MapMan bin assignment (PLAZA 5.0)

Genes assigned to this bin (1):
- Psat7g036440

MapMan bin: Protein homeostasis > ubiquitin-proteasome system > ubiquitin-fold protein conjugation > SUMO conjugation (sumoylation) > SUMO activating E1 heterodimer > small component SAE1
Identifier: 19.2.2.2.2.1
Parent bin: Protein homeostasis > ubiquitin-proteasome system > ubiquitin-fold protein conjugation > SUMO conjugation (sumoylation) > SUMO activating E1 heterodimer
